Organism: Chimaeribacter arupi. Proteins placed by automatic annotation (unreviewed entries).

Member: UDP-N-acetylglucosamine diphosphorylase (EC 2.7.7.23); glucosamine-1-phosphate N-acetyltransferase (EC 2.3.1.157). Genes: glmU (CYR34_13625, A0A2N5ELJ6)
  N-acetyl-alpha-D-glucosamine 1-phosphate + UTP + H(+) = UDP-N-acetyl-alpha-D-glucosamine + diphosphate [RHEA:13509]
  alpha-D-glucosamine 1-phosphate + acetyl-CoA = N-acetyl-alpha-D-glucosamine 1-phosphate + CoA + H(+) [RHEA:13725]

Pathway: LPS lipid A biosynthesis (bacterial outer membrane biogenesis) in Chimaeribacter arupi.
